IMP biosynthesis via de novo pathway in Colletotrichum fructicola Nara gc5

Class: Purine metabolism. Proteins placed by automatic annotation (unreviewed entries).

Sub-pathway: IMP from 5-formamido-1-(5-phospho-D-ribosyl)imidazole-4-carboxamide
Step 1 of 1: IMP cyclohydrolase (EC 3.5.4.10); phosphoribosylaminoimidazolecarboxamide formyltransferase (EC 2.1.2.3). Genes: ADE17 (CGGC5_v000598, L2FBX2)
  IMP + H2O = 5-formamido-1-(5-phospho-D-ribosyl)imidazole-4-carboxamide [RHEA:18445]
  (6R)-10-formyltetrahydrofolate + 5-amino-1-(5-phospho-beta-D-ribosyl)imidazole-4-carboxamide = 5-formamido-1-(5-phospho-D-ribosyl)imidazole-4-carboxamide + (6S)-5,6,7,8-tetrahydrofolate [RHEA:22192]

Sub-pathway: N(1)-(5-phospho-D-ribosyl)glycinamide from 5-phospho-alpha-D-ribose 1-diphosphate
Step 1 of 2: amidophosphoribosyltransferase (EC 2.4.2.14). Genes: ADE4 (CGGC5_v009388, A0A7J6IY10)
  5-phospho-beta-D-ribosylamine + L-glutamate + diphosphate = 5-phospho-alpha-D-ribose 1-diphosphate + L-glutamine + H2O [RHEA:14905]

Sub-pathway: N(2)-formyl-N(1)-(5-phospho-D-ribosyl)glycinamide from N(1)-(5-phospho-D-ribosyl)glycinamide (10-formyl THF route)
Step 1 of 1: phosphoribosylglycinamide formyltransferase 1 (EC 2.1.2.2). Genes: ade5 (CGGC5_v013776, A0A7J6INL6)
  N(1)-(5-phospho-beta-D-ribosyl)glycinamide + (6R)-10-formyltetrahydrofolate = N(2)-formyl-N(1)-(5-phospho-beta-D-ribosyl)glycinamide + (6S)-5,6,7,8-tetrahydrofolate + H(+) [RHEA:15053]

Sub-pathway: 5-amino-1-(5-phospho-D-ribosyl)imidazole from N(2)-formyl-N(1)-(5-phospho-D-ribosyl)glycinamide
Step 1 of 2: phosphoribosylformylglycinamidine synthase (EC 6.3.5.3). Genes: ADE6 (CGGC5_v003480, A0A7J6JKA9)
  N(2)-formyl-N(1)-(5-phospho-beta-D-ribosyl)glycinamide + L-glutamine + ATP + H2O = 2-formamido-N(1)-(5-O-phospho-beta-D-ribosyl)acetamidine + L-glutamate + ADP + phosphate + H(+) [RHEA:17129]
Step 2 of 2: phosphoribosylformylglycinamidine cyclo-ligase (EC 6.3.3.1); phosphoribosylamine--glycine ligase (EC 6.3.4.13). Genes: ade1 (CGGC5_v001240, A0A7J6JQX3)
  2-formamido-N(1)-(5-O-phospho-beta-D-ribosyl)acetamidine + ATP = 5-amino-1-(5-phospho-beta-D-ribosyl)imidazole + ADP + phosphate + H(+) [RHEA:23032]
  5-phospho-beta-D-ribosylamine + glycine + ATP = N(1)-(5-phospho-beta-D-ribosyl)glycinamide + ADP + phosphate + H(+) [RHEA:17453]

Sub-pathway: 5-amino-1-(5-phospho-D-ribosyl)imidazole-4-carboxylate from 5-amino-1-(5-phospho-D-ribosyl)imidazole (carboxylase route)
Step 1 of 1: phosphoribosylaminoimidazole carboxylase (EC 4.1.1.21). Genes: ADE2 (CGGC5_v000832, L2G9G0)
  5-amino-1-(5-phospho-D-ribosyl)imidazole-4-carboxylate + H(+) = 5-amino-1-(5-phospho-beta-D-ribosyl)imidazole + CO2 [RHEA:10792]

Sub-pathway: 5-amino-1-(5-phospho-D-ribosyl)imidazole-4-carboxamide from 5-amino-1-(5-phospho-D-ribosyl)imidazole-4-carboxylate
Step 2 of 2: adenylosuccinate lyase (EC 4.3.2.2). Genes: ADE13 (CGGC5_v007581, L2FEZ9)
  (2S)-2-[5-amino-1-(5-phospho-beta-D-ribosyl)imidazole-4-carboxamido]succinate = 5-amino-1-(5-phospho-beta-D-ribosyl)imidazole-4-carboxamide + fumarate [RHEA:23920]
  N(6)-(1,2-dicarboxyethyl)-AMP = fumarate + AMP [RHEA:16853]

Not placed at a step:
Other members. Genes: ADE1 (CGGC5_v010609, L2FWN8)
